Organism: Homo sapiens
Evidence: text mining, prediction, high-throughput screens or automatic expansion of pathway diagrams; not curated as such by hand

Text-mined or predicted regulation:
1. Transcription factors without a cited paper, each regulates transcription of [this gene product]: CEBPA, CTCF, E2F1, ESR1, ETS1, FOS, FOXA1, GATA2, HNF4A, MITF, PRDM14, RUNX1, STAT1, TFAP2C [PAZAR, DoRothEA confidence D]; SIX5 [ENCODE-proximal]

Target: MED27
Identifier: Q6P2C8
Protein name: Mediator of RNA polymerase II transcription subunit 27